A KEGG organism pathway
Organism: Thermococcus aggregans (Prokaryotes > Archaea > Methanobacteriota > Thermococcus)
The steps and any description are KEGG's general ones. This genome's genes are matched to them by orthology.
Only part of this genome's gene assignments is listed here.

## Genes
  rpoA2 (NF865_00805): DNA-directed RNA polymerase subunit A" [K03042; EC 2.7.7.6]
  NF865_01045: DNA-directed RNA polymerase subunit K [K03055; EC 2.7.7.6]

The pathway described above: RNA polymerase - Thermococcus aggregans
KEGG pathway tagg03020
Class: Genetic Information Processing > Transcription
